A KEGG organism pathway
Organism: Candidatus Phaeomarinibacter ectocarpi (Prokaryotes > Bacteria > Alphaproteobacteria > Phaeomarinibacter)
Projected from a reference pathway through KEGG orthologs, so not all of it need apply to this organism.
Only part of this genome's gene assignments is listed here.

Reaction sequence 1 (genes listed for only part of it):
1. D-Glyceraldehyde 3-phosphate + Pyruvate <=> 1-Deoxy-D-xylulose 5-phosphate. Pyruvate + D-Glyceraldehyde 3-phosphate <=> 1-Deoxy-D-xylulose 5-phosphate + CO2 (R05636, EC 2.2.1.7). Catalysed by 1-deoxy-D-xylulose-5-phosphate synthase: BN1012_Phect96.
2. 1-Deoxy-D-xylulose 5-phosphate => 2-C-Methyl-D-erythritol 4-phosphate. 2-C-Methyl-D-erythritol 4-phosphate + NADP+ <=> 1-Deoxy-D-xylulose 5-phosphate + NADPH + H+ (R05688, EC 1.1.1.267). Catalysed by 1-deoxy-D-xylulose-5-phosphate reductoisomerase: BN1012_Phect2788.
3. 2-C-Methyl-D-erythritol 4-phosphate => 4-(Cytidine 5'-diphospho)-2-C-methyl-D-erythritol. 2-C-Methyl-D-erythritol 4-phosphate + CTP <=> 4-(Cytidine 5'-diphospho)-2-C-methyl-D-erythritol + Diphosphate (R05633, EC 2.7.7.60). Catalysed by 2-C-methyl-D-erythritol 4-phosphate cytidylyltransferase / 2-C-methyl-D-erythritol 2,4-cyclodiphosphate synthase: BN1012_Phect2854.
4. 4-(Cytidine 5'-diphospho)-2-C-methyl-D-erythritol => 2-Phospho-4-(cytidine 5'-diphospho)-2-C-methyl-D-erythritol. 4-(Cytidine 5'-diphospho)-2-C-methyl-D-erythritol + ATP <=> 2-Phospho-4-(cytidine 5'-diphospho)-2-C-methyl-D-erythritol + ADP (R05634, EC 2.7.1.148). Catalysed by 4-diphosphocytidyl-2-C-methyl-D-erythritol kinase: BN1012_Phect2260.
5. 2-Phospho-4-(cytidine 5'-diphospho)-2-C-methyl-D-erythritol => 2-C-Methyl-D-erythritol 2,4-cyclodiphosphate. 2-Phospho-4-(cytidine 5'-diphospho)-2-C-methyl-D-erythritol <=> 2-C-Methyl-D-erythritol 2,4-cyclodiphosphate + CMP (R05637, EC 4.6.1.12). Catalysed by 2-C-methyl-D-erythritol 4-phosphate cytidylyltransferase / 2-C-methyl-D-erythritol 2,4-cyclodiphosphate synthase: BN1012_Phect2854.
6. 2-C-Methyl-D-erythritol 2,4-cyclodiphosphate => 1-Hydroxy-2-methyl-2-butenyl 4-diphosphate. 2-C-Methyl-D-erythritol 2,4-cyclodiphosphate + 2 Reduced ferredoxin <=> 1-Hydroxy-2-methyl-2-butenyl 4-diphosphate + H2O + 2 Oxidized ferredoxin (R08689, EC 1.17.7.1). Catalysed by (E)-4-hydroxy-3-methylbut-2-enyl-diphosphate synthase: BN1012_Phect98. Alternatively: 1-Hydroxy-2-methyl-2-butenyl 4-diphosphate + H2O + Oxidized flavodoxin <=> 2-C-Methyl-D-erythritol 2,4-cyclodiphosphate + Reduced flavodoxin (R10859, EC 1.17.7.3). Catalysed by (E)-4-hydroxy-3-methylbut-2-enyl-diphosphate synthase: BN1012_Phect98.
7. 1-Hydroxy-2-methyl-2-butenyl 4-diphosphate => Isopentenyl diphosphate. 1-Hydroxy-2-methyl-2-butenyl 4-diphosphate + 2 Reduced ferredoxin + 2 H+ <=> Isopentenyl diphosphate + 2 Oxidized ferredoxin + H2O (R05884, EC 1.17.7.4). Catalysed by 4-hydroxy-3-methylbut-2-en-1-yl diphosphate reductase: BN1012_Phect2230, BN1012_Phect99.
8. Isopentenyl diphosphate <=> Dimethylallyl diphosphate. Reaction R01123.

Reaction sequence 2:
1. Dimethylallyl diphosphate + Isopentenyl diphosphate => Geranyl diphosphate. Dimethylallyl diphosphate + Isopentenyl diphosphate <=> Diphosphate + Geranyl diphosphate (R01658, EC 2.5.1.1). Catalysed by farnesyl diphosphate synthase: BN1012_Phect97; geranylgeranyl diphosphate synthase, type II: BN1012_Phect1200.
2. Geranyl diphosphate + Isopentenyl diphosphate => trans,trans-Farnesyl diphosphate. Geranyl diphosphate + Isopentenyl diphosphate <=> Diphosphate + trans,trans-Farnesyl diphosphate (R02003, EC 2.5.1.10). Catalysed by farnesyl diphosphate synthase: BN1012_Phect97; geranylgeranyl diphosphate synthase, type II: BN1012_Phect1200.
3. trans,trans-Farnesyl diphosphate + Isopentenyl diphosphate => Geranylgeranyl diphosphate. trans,trans-Farnesyl diphosphate + Isopentenyl diphosphate <=> Diphosphate + Geranylgeranyl diphosphate (R02061, EC 2.5.1.29). Catalysed by geranylgeranyl diphosphate synthase, type II: BN1012_Phect1200.

Further reactions:
  Acetyl-CoA <=> Acetoacetyl-CoA. 2 Acetyl-CoA <=> CoA + Acetoacetyl-CoA (R00238, EC 2.3.1.9). Catalysed by acetyl-CoA C-acetyltransferase: BN1012_Phect1170, BN1012_Phect1960, BN1012_Phect1996, BN1012_Phect2570, BN1012_Phect2740, BN1012_Phect2942.
  1-Hydroxy-2-methyl-2-butenyl 4-diphosphate => Dimethylallyl diphosphate. Dimethylallyl diphosphate + 2 Oxidized ferredoxin + H2O <=> 1-Hydroxy-2-methyl-2-butenyl 4-diphosphate + 2 Reduced ferredoxin + 2 H+ (R08210, EC 1.17.7.4). Catalysed by 4-hydroxy-3-methylbut-2-en-1-yl diphosphate reductase: BN1012_Phect2230, BN1012_Phect99.
  trans,trans-Farnesyl diphosphate => di-trans,poly-cis-Undecaprenyl diphosphate. trans,trans-Farnesyl diphosphate + 8 Isopentenyl diphosphate <=> di-trans,poly-cis-Undecaprenyl diphosphate + 8 Diphosphate (R06447, EC 2.5.1.31). Catalysed by undecaprenyl diphosphate synthase: BN1012_Phect2786.
  trans,trans-Farnesyl diphosphate => all-trans-Octaprenyl diphosphate. trans,trans-Farnesyl diphosphate + 5 Isopentenyl diphosphate <=> all-trans-Octaprenyl diphosphate + 5 Diphosphate (R09248, EC 2.5.1.90). Catalysed by octaprenyl-diphosphate synthase: BN1012_Phect2263.

The pathway described above: Terpenoid backbone biosynthesis - Candidatus Phaeomarinibacter ectocarpi
KEGG pathway pect00900
Class: Metabolism > Metabolism of terpenoids and polyketides
